Organism: Pseudotamlana carrageenivorans. Proteins placed by automatic annotation (unreviewed entries).

Sub-pathway: heme O from protoheme
Step 1 of 1: heme o synthase (EC 2.5.1.141). Genes: cyoE (C1A40_04915, A0A2I7SG43)
  heme b + (2E,6E)-farnesyl diphosphate + H2O = Fe(II)-heme o + diphosphate [RHEA:28070]

Pathway: heme O biosynthesis (porphyrin-containing compound metabolism) in Pseudotamlana carrageenivorans.
